Organism: Kurthia zopfii NCTC404, genome GCF_900637935.1 (Bacilli); 1 of 7 orthologous groups of one pathway present.

- DotG, Type IVB secretion/DNA transfer system protein DotG/IcmE, contains pentapeptide repeats (COG1357): EL223_RS06005 (WP_126344675.1, 212 aa)
Not found in this genome: DotC (COG6034), DotD (COG6035), DotE (COG6036), DotF (COG6037), DotH (COG6038), DotN (COG6039)

Pathway or system: Type IVB secretion/DNA transfer system.
